PD-L1 expression and PD-1 checkpoint pathway in cancer - Mus musculus (house mouse)
KEGG pathway mmu05235
Organism: Mus musculus (house mouse) (Eukaryotes > Animals > Mammals > Rodents)
Class: Human Diseases > Cancer: overview

Programmed cell death 1 (PD1) and its ligand (PDL1) are key regulatory physiological immune checkpoints that maintain self-tolerance in the organism by regulating the degree of activation of T and B  cells amongst other immune cell types. In solid tumors, the PD-1/PD-L1 inhibitory pathway can be (mis-)used to silence the immune system by increasing the expression of PD-L1 on the tumor cell surface. Up-regulation of PD-L1 is caused by activation of pro-survival pathways MAPK and PI3K/Akt as well as transcriptional factors HIF-1, STAT3 and NF-kappa B. The MAPK and PI3K signalling pathways are activated by gene mutations and growth factors. PD-L1 on tumor cells may then engage the PD-1 receptors resulting in suppression of T-cell mediated immune response. Therapeutic antibodies blocking the PD-1/PD-L1 pathway by targeting PD-L1 or PD-1 are highly effective in rescuing T cell anti-tumor effector functions.

## Interactions and regulation
* Hif1a induces expression of Cd274.
* Egf activates Egfr.
* Egfr activates Hras/Kras/Nras and Pik3ca group (Pik3ca, Pik3cd, Pik3r1, Pik3r2, Pik3r3, Pik3cb).
* Pik3ca group activates Phosphatidylinositol-3,4,5-trisphosphate.
* Phosphatidylinositol-3,4,5-trisphosphate activates Akt1/Akt2/Akt3.
* Akt1/Akt2/Akt3 activates Chuk/Ikbkb/Ikbkg by phosphorylation.
* Akt1/Akt2/Akt3 indirectly activates Mtor.
* Mtor activates Rps6kb2/Rps6kb1 by phosphorylation.
* Chuk/Ikbkb/Ikbkg phosphorylates Nfkbia/Nfkbib/Nfkbie.
* Nfkbia/Nfkbib/Nfkbie dissociates from Nfkb1/Rela.
* Nfkb1/Rela induces expression of Cd274.
* Hras/Kras/Nras activates Raf1.
* Raf1 activates Map2k1/Map2k2 by phosphorylation.
* Map2k1/Map2k2 activates Mapk1/Mapk3 by phosphorylation.
* Mapk1/Mapk3 activates Fos/Jun.
* Fos/Jun induces expression of Cd274.
* Alk/Eml4 activates Hras/Kras/Nras and Pik3ca group.
* Pten has lost its interaction with Phosphatidylinositol-3,4,5-trisphosphate.
* Ifng activates Ifngr1/Ifngr2.
* Ifngr1/Ifngr2 activates Hras/Kras/Nras, Pik3ca group and Jak1/Jak2.
* Jak1/Jak2 activates Stat1/Stat3 by phosphorylation.
* Stat1/Stat3 induces expression of Cd274.
* Tlr4/Tlr2/Tlr9 activates the complex of Myd88 + Tirap and the complex of Ticam1 + Ticam2.
* The complex of Myd88 + Tirap indirectly activates Traf6.
* Traf6 indirectly activates Map2k1/Map2k2.
* Mapk1/Mapk3 activates Nfatc1/Nfatc2/Nfatc3.
* Nfatc1/Nfatc2/Nfatc3 induces expression of Cd274.
* The complex of Ticam1 + Ticam2 indirectly activates Chuk/Ikbkb/Ikbkg.
* Nfkb1/Rela dissociates from Nfkbia/Nfkbib/Nfkbie.
* Cd274 activates Pdcd1.
* Pdcd1 binds Ptpn6/Ptpn11.
* Ptpn6/Ptpn11 indirectly induces expression of Batf3/Batf/Batf2.
* Ptpn6/Ptpn11 indirectly inhibits Csnk2a1/Csnk2a2/Csnk2b.
* Ptpn6/Ptpn11 inhibits Prkcq.
* Ptpn6/Ptpn11 inhibits Pik3ca group, Zap70 and Mapk1/Mapk3 by dephosphorylation.
* Csnk2a1/Csnk2a2/Csnk2b inhibits Pten.
* Pten inhibits Phosphatidylinositol-3,4,5-trisphosphate by dephosphorylation.
* Zap70 activates Lat by phosphorylation.
* Lat binds Plcg1.
* Plcg1 activates D-myo-Inositol 1,4,5-trisphosphate and Diacylglycerol.
* D-myo-Inositol 1,4,5-trisphosphate indirectly activates Calcium cation.
* Calcium cation activates Ppp3ca group (Ppp3ca, Ppp3cb, Ppp3cc, Ppp3r1, Ppp3r2) and Rasgrp1.
* Ppp3ca group activates Nfatc1/Nfatc2/Nfatc3 by dephosphorylation.
* Rasgrp1 activates Hras/Kras/Nras.
* Mapk1/Mapk3 activates Fos/Jun by phosphorylation.
* Diacylglycerol activates Rasgrp1.
* Akt1/Akt2/Akt3 activates Jun.
* Jun activates Fos/Jun.
* Prkcq activates Nfkb1/Rela.
* Cd4 binds Lck.
* Lck activates Zap70 by phosphorylation.
* Cd247 indirectly activates Pik3ca group.
* Cd247 activates Map3k3.
* Map3k3 activates Map2k3 and Map2k6 by phosphorylation.
* Map2k6 activates Mapk11 group (Mapk11, Mapk13, Mapk14, Mapk12) by phosphorylation.
* Map2k3 activates Mapk11 group by phosphorylation.
* Cd28 activates Pik3ca group and Prkcq.

## Genes
* Ticam1 (106759): TIR domain-containing adapter molecule 1 [K05842]
* Raf1 (110157): RAF proto-oncogene serine/threonine-protein kinase isoform 1 [K04366; EC 2.7.11.1]
* Akt1 (11651): RAC-alpha serine/threonine-protein kinase isoform 1 [K04456; EC 2.7.11.1]
* Akt2 (11652): RAC-beta serine/threonine-protein kinase [K04456; EC 2.7.11.1]
* Alk (11682): ALK tyrosine kinase receptor precursor [K05119; EC 2.7.10.1]
* Tirap (117149): toll/interleukin-1 receptor domain-containing adapter protein [K05403]
* Cd28 (12487): T-cell-specific surface glycoprotein CD28 precursor [K06470]
* Cd3d (12500): T-cell surface glycoprotein CD3 delta chain precursor [K06450]
* Cd3e (12501): T-cell surface glycoprotein CD3 epsilon chain precursor [K06451]
* Cd3g (12502): T-cell surface glycoprotein CD3 gamma chain precursor [K06452]
* Cd247 (12503): CD247 antigen isoform zeta precursor [K06453]
* Cd4 (12504): T-cell surface glycoprotein CD4 precursor [K06454]
* Chuk (12675): inhibitor of nuclear factor kappa-B kinase subunit alpha isoform 2 [K04467; EC 2.7.11.10]
* Csnk2a1 (12995): casein kinase II subunit alpha isoform 1 [K03097; EC 2.7.11.1]
* Csnk2a2 (13000): casein kinase II subunit alpha' [K03097; EC 2.7.11.1]
* Csnk2b (13001): casein kinase II subunit beta isoform 2 [K03115]
* Egf (13645): pro-epidermal growth factor isoform 1 preproprotein [K04357]
* Egfr (13649): epidermal growth factor receptor isoform 1 precursor [K04361; EC 2.7.10.1]
* Fos (14281): protein c-Fos [K04379]
* Ptpn6 (15170): tyrosine-protein phosphatase non-receptor type 6 isoform a [K05697; EC 3.1.3.48]
* Hif1a (15251): hypoxia-inducible factor 1-alpha isoform 2 [K08268]
* Hras (15461): GTPase HRas isoform 1 [K02833]
* Ifng (15978): interferon gamma precursor [K04687]
* Ifngr1 (15979): interferon gamma receptor 1 precursor [K05132]
* Ifngr2 (15980): interferon gamma receptor 2 precursor [K05133]
* Ikbkb (16150): inhibitor of nuclear factor kappa-B kinase subunit beta isoform 1 [K07209; EC 2.7.11.10]
* Ikbkg (16151): NF-kappa-B essential modulator isoform 1 [K07210]
* Jak1 (16451): tyrosine-protein kinase JAK1 isoform 2 [K11217; EC 2.7.10.2]
* Jak2 (16452): tyrosine-protein kinase JAK2 [K04447; EC 2.7.10.2]
* Jun (16476): transcription factor Jun [K04448]
* Kras (16653): GTPase KRas isoform 2 [K07827]
* Lat (16797): linker for activation of T-cells family member 1 precursor [K07362]
* Lck (16818): proto-oncogene tyrosine-protein kinase LCK isoform b [K05856; EC 2.7.10.2]
* Myd88 (17874): myeloid differentiation primary response protein MyD88 [K04729]
* Nfatc1 (18018): nuclear factor of activated T-cells, cytoplasmic 1 isoform 3 [K04446]
* Nfatc2 (18019): nuclear factor of activated T-cells, cytoplasmic 2 isoform a [K17332]
* Nfatc3 (18021): nuclear factor of activated T-cells, cytoplasmic 3 isoform 2 [K17333]
* Nfkb1 (18033): nuclear factor NF-kappa-B p105 subunit isoform 1 [K02580]
* Nfkbia (18035): NF-kappa-B inhibitor alpha [K04734]
* Nfkbib (18036): NF-kappa-B inhibitor beta [K02581]
* Nfkbie (18037): NF-kappa-B inhibitor epsilon isoform 1 [K05872]
* Nras (18176): GTPase NRas [K07828]
* Pdcd1 (18566): programmed cell death protein 1 precursor [K06744]
* Pik3ca (18706): phosphatidylinositol 4,5-bisphosphate 3-kinase catalytic subunit alpha isoform [K00922; EC 2.7.1.153]
* Pik3cd (18707): phosphatidylinositol 4,5-bisphosphate 3-kinase catalytic subunit delta isoform isoform a [K00922; EC 2.7.1.153]
* Pik3r1 (18708): phosphatidylinositol 3-kinase regulatory subunit alpha isoform 2 [K02649]
* Pik3r2 (18709): phosphatidylinositol 3-kinase regulatory subunit beta isoform 1 [K02649]
* Pik3r3 (18710): phosphatidylinositol 3-kinase regulatory subunit gamma isoform 1 [K02649]
* Prkcq (18761): protein kinase C theta type isoform 1 [K18052; EC 2.7.11.13]
* Plcg1 (18803): 1-phosphatidylinositol 4,5-bisphosphate phosphodiesterase gamma-1 [K01116; EC 3.1.4.11]
* Ppp3ca (19055): protein phosphatase 3 catalytic subunit alpha isoform 1 [K04348; EC 3.1.3.16]
* Ppp3cb (19056): serine/threonine-protein phosphatase 2B catalytic subunit beta isoform isoform 1 [K04348; EC 3.1.3.16]
* Ppp3cc (19057): serine/threonine-protein phosphatase 2B catalytic subunit gamma isoform isoform 2 [K04348; EC 3.1.3.16]
* Ppp3r1 (19058): calcineurin subunit B type 1 [K06268]
* Ppp3r2 (19059): calcineurin subunit B type 2 [K06268]
* Mapk11 (19094): mitogen-activated protein kinase 11 [K04441; EC 2.7.11.24]
* Pten (19211): phosphatidylinositol 3,4,5-trisphosphate 3-phosphatase and dual-specificity protein phosphatase PTEN [K01110; EC 3.1.3.16, 3.1.3.48, 3.1.3.67]
* Ptpn11 (19247): tyrosine-protein phosphatase non-receptor type 11 isoform b [K07293; EC 3.1.3.48]
* Rasgrp1 (19419): RAS guanyl-releasing protein 1 [K04350]
* Rela (19697): transcription factor p65 isoform 1 [K04735]
* Stat1 (20846): signal transducer and activator of transcription 1 isoform 1 [K11220]
* Stat3 (20848): signal transducer and activator of transcription 3 isoform 1 [K04692]
* Tlr4 (21898): toll-like receptor 4 precursor [K10160]
* Traf6 (22034): TNF receptor-associated factor 6 [K03175; EC 2.3.2.27]
* Ticam2 (225471): TIR domain-containing adapter molecule 2 [K05409]
* Zap70 (22637): tyrosine-protein kinase ZAP-70 isoform a [K07360; EC 2.7.10.2]
* Akt3 (23797): RAC-gamma serine/threonine-protein kinase [K04456; EC 2.7.11.1]
* Tlr2 (24088): toll-like receptor 2 precursor [K10159]
* Map2k1 (26395): dual specificity mitogen-activated protein kinase kinase 1 isoform 1 [K04368; EC 2.7.12.2]
* Map2k2 (26396): dual specificity mitogen-activated protein kinase kinase 2 isoform 1 [K04369; EC 2.7.12.2]
* Map2k3 (26397): dual specificity mitogen-activated protein kinase kinase 3 [K04432; EC 2.7.12.2]
* Map2k6 (26399): dual specificity mitogen-activated protein kinase kinase 6 isoform 1 [K04433; EC 2.7.12.2]
* Map3k3 (26406): mitogen-activated protein kinase kinase kinase 3 [K04421; EC 2.7.11.25]
* Mapk1 (26413): mitogen-activated protein kinase 1 [K04371; EC 2.7.11.24]
* Mapk13 (26415): mitogen-activated protein kinase 13 [K04441; EC 2.7.11.24]
* Mapk14 (26416): mitogen-activated protein kinase 14 isoform 1 [K04441; EC 2.7.11.24]
* Mapk3 (26417): mitogen-activated protein kinase 3 [K04371; EC 2.7.11.24]
* Mapk12 (29857): mitogen-activated protein kinase 12 isoform 1 [K04441; EC 2.7.11.24]
* Batf3 (381319): basic leucine zipper transcriptional factor ATF-like 3 [K09034]
* Batf (53314): basic leucine zipper transcriptional factor ATF-like [K09034]
* Mtor (56717): serine/threonine-protein kinase mTOR [K07203; EC 2.7.11.1]
* Rps6kb2 (58988): ribosomal protein S6 kinase beta-2 [K04688; EC 2.7.11.1]
* Cd274 (60533): programmed cell death 1 ligand 1 precursor [K06745]
* Rps6kb1 (72508): ribosomal protein S6 kinase beta-1 isoform 1 [K04688; EC 2.7.11.1]
* Batf2 (74481): basic leucine zipper transcriptional factor ATF-like 2 isoform 1 [K09034]
* Pik3cb (74769): phosphatidylinositol 4,5-bisphosphate 3-kinase catalytic subunit beta isoform [K00922; EC 2.7.1.153]
* Eml4 (78798): echinoderm microtubule-associated protein-like 4 isoform 1 [K15420]
* Tlr9 (81897): toll-like receptor 9 precursor [K10161]
